# Protein modification > phosphorylation > TKL protein kinase superfamily > RLCK-IX receptor-like protein kinase families > receptor-like protein kinase (RLCK-IXa)

Organism: Eucalyptus grandis
Source: MapMan bin assignment (PLAZA 5.0)

Genes assigned to this bin (2):
- LOC104425845 (probable serine/threonine-protein kinase PBL21)
- LOC104453520 (putative serine/threonine-protein kinase)

Identifier: 18.4.1.39.1
Parent bin: Protein modification > phosphorylation > TKL protein kinase superfamily > RLCK-IX receptor-like protein kinase families
